Tetrahydrofolate biosynthesis in Corvus moneduloides

Class: Cofactor biosynthesis. Proteins placed by automatic annotation (unreviewed entries).

Sub-pathway: 5,6,7,8-tetrahydrofolate from 7,8-dihydrofolate
Step 1 of 1: dihydrofolate reductase (EC 1.5.1.3). Genes: DHFR (A0A8C3GTB0)
  (6S)-5,6,7,8-tetrahydrofolate + NADP(+) = 7,8-dihydrofolate + NADPH + H(+) [RHEA:15009]
